L-leucine biosynthesis in Microbispora bryophytorum

Class: Amino-acid biosynthesis. Proteins placed by automatic annotation (unreviewed entries).

Sub-pathway: L-leucine from 3-methyl-2-oxobutanoate
Step 1 of 4: 2-isopropylmalate synthase (EC 2.3.3.13). Genes: leuA (GCM10011574_26330, A0A8H9H1G3), leuA (GCM10011574_62270, A0A8H9H9U9), leuA (GCM10011574_24150, A0A8H9LAR6)
  3-methyl-2-oxobutanoate + acetyl-CoA + H2O = (2S)-2-isopropylmalate + CoA + H(+) [RHEA:21524]
Step 2 of 4: 3-isopropylmalate dehydratase (EC 4.2.1.33). Genes: leuD (GCM10011574_50230, A0A8H9LFH5), leuC (GCM10011574_50220, A0A8H9LFP0)
  (2R,3S)-3-isopropylmalate = (2S)-2-isopropylmalate [RHEA:32287]
Step 4 of 4: branched-chain-amino-acid transaminase (EC 2.6.1.42). Genes: ilvE (GCM10011574_50030, A0A8H9H648)
  L-isoleucine + 2-oxoglutarate = (S)-3-methyl-2-oxopentanoate + L-glutamate [RHEA:24801]
  L-valine + 2-oxoglutarate = 3-methyl-2-oxobutanoate + L-glutamate [RHEA:24813]
  L-leucine + 2-oxoglutarate = 4-methyl-2-oxopentanoate + L-glutamate [RHEA:18321]
